One subsystem of Gemmobacter-aquarius (paromita98/RECONSTRUCTION-OF-GENOME-SCALE-METABOLIC-MODEL), a genome-scale metabolic model of Paragemmobacter aquarius: 7 reactions and 2 genes.

- H+ + Acetyl-CoA + H4MPT → CoA + CO + 5-Methyl-H4MPT in the cytosol. carbon monoxide dehydrogenase/acetyl-CoA synthase (CODH/ACS) (EC 1.2.7.4), no gene assigned.
- H2O + 2 Oxidizedferredoxin + CO ⇌ 3 H+ + CO2 + 2 Reducedferredoxin in the cytosol. carbon-monoxide,water:ferredoxin oxidoreductase (EC 1.2.7.4), no gene assigned.
- 2 H+ + 2 Reducedferredoxin → 2 Oxidizedferredoxin + H2 in the cytosol. hydrogen:ferredoxin oxidoreductase (EC 1.12.7.2), encoded by NZ_CP028918_1_1196366_1197541 and NZ_CP028918_1_1203695_1204690.
- 4 H+ [cytosol] + 2 Reducedferredoxin [cytosol] ⇌ 2 Oxidizedferredoxin [cytosol] + 2 H+ [extracellular space] + H2 [cytosol]. ferredoxin hydrogenase (chemiosmosis) (EC 1.12.7.2), encoded by NZ_CP028918_1_1196366_1197541 and NZ_CP028918_1_1203695_1204690.
- 2 H+ [cytosol] + H2 [cytosol] + Ubiquinone-8 [cytosol] → 2 H+ [extracellular space] + Ubiquinol-8 [cytosol]. hydrogenase (ubiquinone-8: 2 protons) (periplasm) (EC 1.12.7.2), encoded by NZ_CP028918_1_1196366_1197541 and NZ_CP028918_1_1203695_1204690.
- 2 H+ [cytosol] + H2 [cytosol] + Menaquinone 8 [cytosol] → 2 H+ [extracellular space] + Menaquinol 8 [cytosol]. Hydrogenase (menaquinone8: 2 protons) (periplasm) (EC 1.12.7.2), encoded by NZ_CP028918_1_1196366_1197541 and NZ_CP028918_1_1203695_1204690.
- 2 H+ [cytosol] + H2 [cytosol] + 2-Demethylmenaquinone 8 [cytosol] → 2 H+ [extracellular space] + 2-Demethylmenaquinol 8 [cytosol]. Hydrogenase (Demethylmenaquinone-8: 2 protons) (periplasm) (EC 1.12.7.2), encoded by NZ_CP028918_1_1196366_1197541 and NZ_CP028918_1_1203695_1204690.

Subsystem: hydrogen production VI